One subsystem of EMBL GEMs Hyalangium minutum DSM 14724, a genome-scale metabolic model of Hyalangium minutum DSM 14724: 17 reactions and 12 genes.
The model file names no subsystems; reactions are grouped by the subsystem or pathway that their identifiers have in BiGG, VMH, KEGG or MetaCyc, so a group may be only a fragment of its pathway.

1. Tetrahydrodipicolinate acetyltransferase, EC 2.3.1.-, 2.3.1.89
   Acetyl-CoA + H2O + 2,3,4,5-Tetrahydrodipicolinate => CoA + N Acetyl L 2 amino 6 oxopimelate  (cytosol)

2. Acetyl L L diaminopimelate aminotransferase
   L-Glutamate + N Acetyl L 2 amino 6 oxopimelate => 2-Oxoglutarate + N6 Acetyl LL 2 6 diaminopimelate  (cytosol)
   Genes: WP_044190912.1

3. N6 acetyl LL 2 6 diaminoheptanedioate amidohydrolase
   H2O + N6 Acetyl LL 2 6 diaminopimelate <=> LL-2,6-Diaminoheptanedioate + Acetate  (cytosol)
   Genes: WP_044182176.1

4. Gamma glutamyltransferase, EC 3.4.19, 3.4.19.13
   Reduced glutathione + H2O <=> Cys-Gly + L-Glutamate  (extracellular space)
   Genes: WP_044181162.1

5. 3 hydroxyisobutyrate dehydrogenase
   NAD+ + 3-Hydroxy-2-methylpropanoate => H+ + NADH + 2R 2 Methyl 3 oxopropanoate  (cytosol)
   Genes: WP_044191807.1

6. Imidazole glycerol 3 phosphate synthase, EC 2.4.2.-, 4.1.3.-, 4.3.2.
   L-Glutamine + 5-[(5-phospho-1-deoxyribulos-1-ylamino)methylideneamino]-1-(5-phosphoribosyl)imidazole-4-carboxamide => 5-Amino-1-(5-Phospho-D-ribosyl)imidazole-4-carboxamide + D-erythro-1-(Imidazol-4-yl)glycerol 3-phosphate + L-Glutamate + 2 H+  (cytosol)
   Genes: WP_044186869.1

7. Histidinol phosphate transaminase, EC 2.6.1.9
   L-Glutamate + 3-(Imidazol-4-yl)-2-oxopropyl phosphate => 2-Oxoglutarate + H+ + L-Histidinol phosphate  (cytosol)
   Genes: WP_044186857.1 or WP_044186859.1

8. Imidazolonepropionase, EC 3.5.2, 3.5.2.7
   H2O + 4-Imidazolone-5-propanoate => N-Formimidoyl-L-glutamate  (cytosol)
   Genes: WP_044186668.1

9. Methylmalonate semialdehyde dehydrogenase  acylating
   CoA + NAD+ + S Methylmalonate semialdehyde => CO2 + NADH + Propanoyl-CoA  (cytosol)

10. Ornithine carbamoyltransferase, EC 2.1.3.3
   Carbamoyl phosphate + L Ornithine <=> L-Citrulline + H+ + Phosphate  (cytosol)
   Genes: WP_044181390.1

11. Phosphoribosyl AMP cyclohydrolase, EC 3.5.4.19
   H+ + H2O + 1-(5-Phosphoribosyl)-AMP => 1-(5-Phosphoribosyl)-5-[(5-phosphoribosylamino)methylideneamino]imidazole-4-carboxamide  (cytosol)
   Genes: WP_044186874.1

12. 5 deoxyribos 5 ylhomocysteinase, EC 4.4.1.21
   H2O + S-Ribosyl-L-homocysteine => L-Homocysteine + D-Ribose  (cytosol)

13. Sulfinoalanine decarboxylase, EC 4.1.1.15, 4.1.1.29
   L-Cysteate => CO2 + Taurine  (cytosol)

14. O succinylhomoserine lyase  methanethiol, EC 4.2.99.9
   O-Succinyl-L-homoserine + Methanethiol => H+ + L-Methionine + Succinate  (cytosol)

15. L methionine S oxide reductase  H2O2
   Hydrogen peroxide + L-Methionine => H2O + L Methionine S oxide  (cytosol)
   Genes: WP_044185863.1

16. L methionine S oxide reductase  trdrd, EC 1.8.4.13, 1.8.4.14
   Reduced thioredoxin + L Methionine S oxide => H2O + L-Methionine + Oxidized thioredoxin  (cytosol)
   Genes: WP_044185863.1

17. Tryptophanase  L cysteine, EC 4.4.1.1, 4.4.1.28, 4.4.1.8
   L-Cysteine + H2O => H+ + Hydrogen sulfide + Ammonium + Pyruvate  (cytosol)
   Genes: WP_044199048.1

Subsystem: Amino acids and related molecules